Pyruvate fermentation in Acidaminococcus fermentans DSM 20731

Class: Fermentation. Proteins placed by automatic annotation (unreviewed entries).

Sub-pathway: formate from pyruvate
Step 1 of 1: formate C-acetyltransferase (EC 2.3.1.54). Genes: Acfer_0789 (D2RJC5)
  formate + acetyl-CoA = pyruvate + CoA [RHEA:11844]
